Organism: Sporisorium scitamineum. Proteins placed by automatic annotation (unreviewed entries).

Sub-pathway: AMP from adenine
Step 1 of 1: adenine phosphoribosyltransferase (EC 2.4.2.7). Genes: SSCI31470.1 (A0A0F7S522)
  AMP + diphosphate = 5-phospho-alpha-D-ribose 1-diphosphate + adenine [RHEA:16609]

Sub-pathway: AMP from adenosine
Step 1 of 1: adenosine kinase (EC 2.7.1.20). Genes: SSCI45270.1 (A0A0F7S9D4)
  adenosine + ATP = AMP + ADP + H(+) [RHEA:20824]

Pathway: AMP biosynthesis via salvage pathway (purine metabolism) in Sporisorium scitamineum.
